Regulon: Kalax.0397s0034 targets
Species: Kalanchoe marnieriana
Database: PlantRegMap
Method: promoter scan with the factor's binding motif, no further support

Genes with the motif in their promoter (1604):
Kalax.0514s0013, Kalax.0147s0057, Kalax.1525s0001, Kalax.0001s0243, Kalax.0001s0244, Kalax.0163s0040, Kalax.0868s0020, Kalax.0657s0005, Kalax.0493s0015, Kalax.0239s0013, Kalax.0500s0010, Kalax.0104s0068, Kalax.0028s0172, Kalax.0020s0170, Kalax.1409s0003, Kalax.0533s0003, Kalax.0234s0060, Kalax.0542s0009, Kalax.0327s0009, Kalax.0371s0008, Kalax.0897s0011, Kalax.0399s0042, Kalax.0383s0005, Kalax.0188s0047, Kalax.0063s0082,
Kalax.0139s0039, Kalax.1490s0001, Kalax.0470s0028, Kalax.1379s0001, Kalax.0441s0012, Kalax.0142s0044, Kalax.0097s0006, Kalax.0179s0050, Kalax.0162s0064, Kalax.0078s0003, Kalax.0072s0021, Kalax.0030s0043, Kalax.0748s0011, Kalax.0187s0002, Kalax.0022s0106, Kalax.0036s0068, Kalax.0241s0021, Kalax.0004s0164, Kalax.0710s0015, Kalax.0036s0094, Kalax.0067s0025, Kalax.0124s0016, Kalax.1037s0004, Kalax.0567s0031, Kalax.0019s0040,
Kalax.1222s0011, Kalax.0131s0033, Kalax.0027s0047, Kalax.1640s0003, Kalax.0593s0015, Kalax.0986s0004, Kalax.0385s0035, Kalax.0196s0104, Kalax.0649s0015, Kalax.0101s0052, Kalax.0162s0104, Kalax.0986s0002, Kalax.0390s0016, Kalax.0058s0065, Kalax.0998s0016, Kalax.0053s0119, Kalax.0271s0030, Kalax.0029s0086, Kalax.1074s0013, Kalax.0095s0021, Kalax.0708s0002, Kalax.0016s0128, Kalax.0147s0017, Kalax.0004s0112, Kalax.0393s0033,
Kalax.0002s0085, Kalax.0501s0016, Kalax.0102s0015, Kalax.0466s0003, Kalax.0782s0005, Kalax.0029s0118, Kalax.0181s0055, Kalax.0550s0004, Kalax.0003s0043, Kalax.0136s0059, Kalax.0296s0039, Kalax.0180s0049, Kalax.0009s0132, Kalax.0141s0008, Kalax.0180s0045, Kalax.0432s0030, Kalax.0072s0063, Kalax.0010s0209, Kalax.0038s0126, Kalax.0822s0006, Kalax.0250s0042, Kalax.0155s0010, Kalax.0812s0002, Kalax.1074s0008, Kalax.0779s0011,
Kalax.0010s0266, Kalax.0092s0078, Kalax.0355s0022, Kalax.0772s0013, Kalax.0423s0018, Kalax.0259s0043, Kalax.0124s0060, Kalax.1519s0002, Kalax.0170s0039, Kalax.0171s0013, Kalax.1031s0001, Kalax.0172s0073, Kalax.0001s0003, Kalax.0006s0009, Kalax.0396s0030, Kalax.0216s0063, Kalax.0658s0009, Kalax.0201s0048, Kalax.0289s0052, Kalax.0361s0013, Kalax.0061s0060, Kalax.0893s0012, Kalax.0333s0023, Kalax.0042s0021, Kalax.0032s0098,
Kalax.0460s0018, Kalax.0395s0016, Kalax.0217s0078, Kalax.0298s0023, Kalax.0193s0037, Kalax.0012s0048, Kalax.0850s0008, Kalax.0196s0037, Kalax.0019s0070, Kalax.0002s0275, Kalax.1004s0004, Kalax.0255s0050, Kalax.0034s0133, Kalax.0187s0049, Kalax.0229s0016, Kalax.0655s0025, Kalax.0356s0017, Kalax.0687s0021, Kalax.0300s0030, Kalax.1265s0005, Kalax.2936s0001, Kalax.0073s0001, Kalax.0502s0005, Kalax.0578s0009, Kalax.0007s0055,
Kalax.1238s0001, Kalax.0649s0011, Kalax.0191s0011, Kalax.0366s0042, Kalax.0794s0014, Kalax.0255s0013, Kalax.0005s0085, Kalax.0432s0027, Kalax.0652s0013, Kalax.0084s0051, Kalax.0577s0002, Kalax.0407s0003, Kalax.0832s0001, Kalax.0331s0014, Kalax.0354s0006, Kalax.1127s0007, Kalax.0173s0054, Kalax.0526s0026, Kalax.0188s0027, Kalax.1227s0002, Kalax.0092s0099, Kalax.0585s0018, Kalax.0063s0033, Kalax.0746s0008, Kalax.0975s0005,
Kalax.0433s0005, Kalax.0005s0297, Kalax.1988s0002, Kalax.0409s0039, Kalax.0226s0042, Kalax.0263s0066, Kalax.0170s0011, Kalax.0444s0023, Kalax.0010s0191, Kalax.0588s0020, Kalax.1453s0006, Kalax.0126s0066, Kalax.0572s0012, Kalax.1519s0001, Kalax.0382s0017, Kalax.1440s0004, Kalax.0459s0016, Kalax.0704s0021, Kalax.0544s0041, Kalax.0202s0022, Kalax.0024s0152, Kalax.0082s0081, Kalax.0178s0082, Kalax.0302s0006, Kalax.0140s0063,
Kalax.0014s0026, Kalax.0015s0080, Kalax.1505s0001, Kalax.1159s0003, Kalax.0015s0012, Kalax.0190s0050, Kalax.0311s0022, Kalax.0024s0061, Kalax.0322s0011, Kalax.0026s0198, Kalax.0238s0061, Kalax.0008s0002, Kalax.0579s0001, Kalax.0412s0005, Kalax.0131s0067, Kalax.0187s0043, Kalax.0258s0056, Kalax.0069s0018, Kalax.0796s0008, Kalax.0170s0029, Kalax.0476s0023, Kalax.0377s0001, Kalax.0775s0013, Kalax.1521s0004, Kalax.0181s0054,
Kalax.0095s0036, Kalax.0333s0001, Kalax.0144s0007, Kalax.0054s0029, Kalax.1156s0009, Kalax.0921s0009, Kalax.0496s0004, Kalax.0136s0005, Kalax.0118s0010, Kalax.1156s0003, Kalax.0295s0027, Kalax.0510s0009, Kalax.0071s0075, Kalax.0301s0017, Kalax.0396s0045, Kalax.0788s0014, Kalax.1676s0002, Kalax.0004s0203, Kalax.0496s0026, Kalax.0067s0058, Kalax.0361s0037, Kalax.0129s0002, Kalax.0870s0014, Kalax.0350s0024, Kalax.0615s0011,
Kalax.0801s0013, Kalax.0417s0023, Kalax.0293s0001, Kalax.1380s0006, Kalax.0077s0009, Kalax.0284s0026, Kalax.0266s0022, Kalax.0535s0001, Kalax.0141s0054, Kalax.0054s0076, Kalax.0441s0018, Kalax.0276s0003, Kalax.0024s0165, Kalax.0039s0144, Kalax.0281s0011, Kalax.0085s0004, Kalax.0799s0011, Kalax.0003s0058, Kalax.0521s0008, Kalax.0411s0030, Kalax.0031s0090, Kalax.0316s0020, Kalax.0120s0014, Kalax.0058s0007, Kalax.0013s0043,
Kalax.1085s0008, Kalax.0549s0015, Kalax.0030s0139, Kalax.0147s0058, Kalax.0006s0090, Kalax.0067s0080, Kalax.0045s0014, Kalax.0572s0013, Kalax.0369s0029, Kalax.0060s0039, Kalax.0136s0122, Kalax.0862s0014, Kalax.0001s0098, Kalax.0177s0020, Kalax.0002s0129, Kalax.0126s0018, Kalax.0094s0014, Kalax.1146s0002, Kalax.0117s0017, Kalax.1542s0002, Kalax.0620s0007, Kalax.0169s0041, Kalax.0282s0027, Kalax.0762s0004, Kalax.0092s0044,
Kalax.0344s0024, Kalax.0039s0069, Kalax.0079s0050, Kalax.0381s0003, Kalax.0444s0008, Kalax.0324s0006, Kalax.0798s0013, Kalax.0364s0016, Kalax.0006s0121, Kalax.0204s0068, Kalax.0414s0014, Kalax.0677s0018, Kalax.0005s0093, Kalax.0130s0081, Kalax.0319s0046, Kalax.0008s0028, Kalax.1352s0002, Kalax.0056s0091, Kalax.0222s0042, Kalax.0075s0049, Kalax.1276s0002, Kalax.0106s0004, Kalax.0600s0009, Kalax.0091s0075, Kalax.0106s0062,
Kalax.0926s0010, Kalax.0512s0009, Kalax.0082s0011, Kalax.0828s0020, Kalax.0781s0008, Kalax.0704s0028, Kalax.1362s0001, Kalax.0086s0009, Kalax.0009s0104, Kalax.1117s0010, Kalax.0315s0020, Kalax.0063s0135, Kalax.0015s0202, Kalax.0371s0030, Kalax.0006s0133, Kalax.0765s0004, Kalax.0083s0052, Kalax.0212s0026, Kalax.0625s0021, Kalax.0543s0028, Kalax.0012s0112, Kalax.0358s0010, Kalax.1285s0004, Kalax.0130s0047, Kalax.0046s0031,
Kalax.0860s0010, Kalax.0164s0052, Kalax.0298s0024, Kalax.0125s0036, Kalax.0095s0018, Kalax.0001s0201, Kalax.0018s0027, Kalax.0039s0025, Kalax.0031s0068, Kalax.1143s0003, Kalax.0041s0015, Kalax.0286s0006, Kalax.1049s0008, Kalax.0124s0057, Kalax.1424s0005, Kalax.0706s0016, Kalax.0164s0057, Kalax.0491s0008, Kalax.1239s0005, Kalax.0123s0019, Kalax.0131s0051, Kalax.0385s0005, Kalax.0321s0007, Kalax.1019s0011, Kalax.0788s0007,
Kalax.0965s0003, Kalax.0452s0021, Kalax.0056s0039, Kalax.0003s0232, Kalax.0731s0022, Kalax.0098s0025, Kalax.0045s0122, Kalax.2162s0002, Kalax.0642s0007, Kalax.0162s0088, Kalax.0023s0036, Kalax.0102s0044, Kalax.0072s0041, Kalax.0166s0055, Kalax.0019s0098, Kalax.0085s0096, Kalax.0628s0013, Kalax.0702s0010, Kalax.0779s0012, Kalax.0442s0036, Kalax.0727s0004, Kalax.0181s0078, Kalax.0479s0007, Kalax.0020s0185, Kalax.0739s0009,
Kalax.0158s0037, Kalax.0414s0002, Kalax.0055s0055, Kalax.0163s0044, Kalax.0321s0002, Kalax.1045s0004, Kalax.0385s0004, Kalax.0083s0005, Kalax.0337s0030, Kalax.0007s0127, Kalax.0154s0050, Kalax.0514s0010, Kalax.0500s0014, Kalax.0366s0029, Kalax.0160s0002, Kalax.0530s0016, Kalax.0400s0022, Kalax.0475s0016, Kalax.0256s0013, Kalax.0052s0019, Kalax.0708s0019, Kalax.0039s0184, Kalax.0455s0002, Kalax.0035s0070, Kalax.1184s0007,
Kalax.0162s0103, Kalax.0361s0045, Kalax.0197s0013, Kalax.0817s0003, Kalax.0422s0005, Kalax.0001s0023, Kalax.0002s0198, Kalax.0010s0153, Kalax.0091s0019, Kalax.0615s0004, Kalax.0299s0007, Kalax.0465s0023, Kalax.0063s0121, Kalax.0102s0072, Kalax.0103s0008, Kalax.0757s0009, Kalax.0328s0036, Kalax.1041s0006, Kalax.0342s0032, Kalax.0042s0037, Kalax.0211s0039, Kalax.0427s0008, Kalax.0294s0032, Kalax.0641s0013, Kalax.0421s0046,
Kalax.0007s0222, Kalax.0257s0002, Kalax.0878s0014, Kalax.0922s0010, Kalax.0005s0155, Kalax.0603s0011, Kalax.0861s0018, Kalax.0183s0043, Kalax.0647s0021, Kalax.0024s0001, Kalax.0469s0024, Kalax.0738s0018, Kalax.1214s0003, Kalax.1026s0001, Kalax.0749s0014, Kalax.0535s0015, Kalax.0012s0189, Kalax.0353s0005, Kalax.0026s0020, Kalax.0178s0041, Kalax.0005s0103, Kalax.1155s0010, Kalax.0163s0012, Kalax.1049s0013, Kalax.0590s0018,
Kalax.0269s0008, Kalax.0019s0163, Kalax.1082s0008, Kalax.0905s0013, Kalax.0320s0040, Kalax.0458s0013, Kalax.0131s0064, Kalax.0966s0006, Kalax.0038s0117, Kalax.0036s0010, Kalax.0512s0010, Kalax.0940s0004, Kalax.1569s0001, Kalax.0213s0015, Kalax.0081s0109, Kalax.0081s0031, Kalax.0004s0328, Kalax.0940s0015, Kalax.0300s0038, Kalax.0187s0029, Kalax.0150s0014, Kalax.0117s0035, Kalax.0046s0017, Kalax.0038s0021, Kalax.0891s0004,
Kalax.0090s0028, Kalax.0946s0008, Kalax.0708s0018, Kalax.0239s0019, Kalax.1314s0003, Kalax.0065s0080, Kalax.0037s0012, Kalax.0278s0020, Kalax.0547s0009, Kalax.0102s0013, Kalax.0187s0042, Kalax.0492s0045, Kalax.1252s0001, Kalax.0183s0015, Kalax.0247s0016, Kalax.0225s0052, Kalax.0905s0024, Kalax.0379s0004, Kalax.0213s0057, Kalax.0742s0006, Kalax.0509s0029, Kalax.0462s0013, Kalax.1811s0002, Kalax.0311s0026, Kalax.0066s0053,
Kalax.0379s0036, Kalax.0218s0002, Kalax.0781s0016, Kalax.0061s0126, Kalax.0544s0033, Kalax.0269s0044, Kalax.0614s0028, Kalax.0256s0010, Kalax.0071s0066, Kalax.0670s0011, Kalax.0029s0111, Kalax.0022s0103, Kalax.0759s0007, Kalax.0079s0029, Kalax.0884s0005, Kalax.0281s0006, Kalax.0026s0003, Kalax.0047s0095, Kalax.0870s0010, Kalax.0269s0009, Kalax.0313s0038, Kalax.0028s0080, Kalax.1056s0001, Kalax.0051s0058, Kalax.0185s0049,
Kalax.0636s0027, Kalax.0002s0126, Kalax.0544s0003, Kalax.0507s0014, Kalax.1444s0004, Kalax.0187s0054, Kalax.0044s0040, Kalax.0399s0045, Kalax.0654s0017, Kalax.0018s0066, Kalax.0050s0096, Kalax.0181s0031, Kalax.0080s0003, Kalax.0742s0013, Kalax.0005s0163, Kalax.0019s0089, Kalax.0034s0051, Kalax.0157s0009, Kalax.0031s0129, Kalax.0236s0035, Kalax.0284s0009, Kalax.0708s0023, Kalax.0958s0008, Kalax.0009s0195, Kalax.0058s0116,
Kalax.0090s0072, Kalax.0778s0008, Kalax.0169s0002, Kalax.0287s0022, Kalax.0014s0001, Kalax.0483s0006, Kalax.1095s0008, Kalax.0088s0062, Kalax.0835s0025, Kalax.0553s0011, Kalax.0137s0051, Kalax.0555s0029, Kalax.0078s0023, Kalax.0003s0079, Kalax.0725s0016, Kalax.0063s0099, Kalax.0945s0011, Kalax.0041s0028, Kalax.0728s0011, Kalax.0054s0088, Kalax.0008s0163, Kalax.0011s0157, Kalax.0038s0102, Kalax.1039s0002, Kalax.0534s0001,
Kalax.0006s0164, Kalax.0016s0049, Kalax.0661s0022, Kalax.0008s0045, Kalax.0048s0059, Kalax.0384s0039, Kalax.1194s0003, Kalax.1281s0003, Kalax.1423s0003, Kalax.0002s0217, Kalax.0057s0148, Kalax.0201s0049, Kalax.0397s0026, Kalax.0004s0329, Kalax.1156s0006, Kalax.0492s0022, Kalax.0733s0015, Kalax.1017s0004, Kalax.0010s0082, Kalax.0025s0026, Kalax.0011s0190, Kalax.0270s0036, Kalax.0022s0169, Kalax.0510s0034, Kalax.0063s0015,
Kalax.1361s0002, Kalax.0001s0249, Kalax.0133s0037, Kalax.0196s0062, Kalax.0454s0011, Kalax.0724s0019, Kalax.0662s0005, Kalax.0120s0047, Kalax.0658s0007, Kalax.0221s0021, Kalax.0061s0069, Kalax.0302s0037, Kalax.0105s0056, Kalax.0011s0108, Kalax.0134s0034, Kalax.0015s0093, Kalax.0248s0068, Kalax.0006s0275, Kalax.0099s0027, Kalax.0914s0006, Kalax.0472s0022, Kalax.0255s0014, Kalax.0263s0038, Kalax.0416s0022, Kalax.1986s0001,
Kalax.0014s0193, Kalax.0011s0156, Kalax.0025s0095, Kalax.0057s0045, Kalax.0627s0013, Kalax.0693s0014, Kalax.0026s0136, Kalax.0538s0020, Kalax.0099s0078, Kalax.0027s0109, Kalax.0164s0077, Kalax.0006s0040, Kalax.0696s0024, Kalax.0655s0026, Kalax.0009s0171, Kalax.0699s0016, Kalax.0080s0031, Kalax.0537s0009, Kalax.0450s0026, Kalax.0484s0023, Kalax.0440s0024, Kalax.0601s0029, Kalax.0550s0028, Kalax.1049s0012, Kalax.1181s0007,
Kalax.0103s0077, Kalax.0073s0017, Kalax.0402s0005, Kalax.0376s0009, Kalax.1325s0011, Kalax.1111s0015, Kalax.0331s0033, Kalax.0216s0055, Kalax.0479s0003, Kalax.0418s0016, Kalax.0136s0032, Kalax.0092s0021, Kalax.0071s0076, Kalax.0114s0058, Kalax.0738s0013, Kalax.0136s0001, Kalax.0885s0008, Kalax.1418s0005, Kalax.0266s0031, Kalax.0796s0007, Kalax.0442s0040, Kalax.0781s0010, Kalax.0108s0004, Kalax.0620s0003, Kalax.0278s0026,
Kalax.0023s0171, Kalax.0036s0007, Kalax.0001s0122, Kalax.0038s0050, Kalax.0566s0018, Kalax.0041s0023, Kalax.0330s0040, Kalax.0005s0044, Kalax.0413s0014, Kalax.2162s0001, Kalax.0409s0020, Kalax.0838s0009, Kalax.0048s0046, Kalax.0726s0008, Kalax.0558s0024, Kalax.0351s0011, Kalax.0253s0060, Kalax.0197s0020, Kalax.0160s0013, Kalax.0399s0019, Kalax.0403s0037, Kalax.0646s0003, Kalax.0302s0044, Kalax.0005s0175, Kalax.0025s0116,
Kalax.0003s0089, Kalax.0352s0043, Kalax.0117s0099, Kalax.0851s0002, Kalax.0193s0005, Kalax.0225s0024, Kalax.0037s0090, Kalax.0443s0024, Kalax.0015s0148, Kalax.0005s0283, Kalax.0719s0006, Kalax.0075s0017, Kalax.0438s0010, Kalax.0272s0028, Kalax.0266s0038, Kalax.0043s0026, Kalax.0218s0055, Kalax.0004s0163, Kalax.0222s0001, Kalax.0240s0002, Kalax.1332s0003, Kalax.1117s0013, Kalax.1442s0003, Kalax.0026s0034, Kalax.0421s0013,
Kalax.0041s0136, Kalax.0003s0273, Kalax.0647s0024, Kalax.0002s0300, Kalax.0136s0040, Kalax.0013s0097, Kalax.0004s0238, Kalax.0102s0084, Kalax.0201s0022, Kalax.0011s0018, Kalax.0321s0028, Kalax.0095s0008, Kalax.1457s0003, Kalax.0180s0030, Kalax.0048s0061, Kalax.0429s0013, Kalax.0646s0023, Kalax.0025s0027, Kalax.0166s0047, Kalax.0713s0020, Kalax.0598s0010, Kalax.0108s0075, Kalax.0725s0007, Kalax.0057s0132, Kalax.0001s0029,
Kalax.0445s0042, Kalax.0595s0013, Kalax.0124s0073, Kalax.1835s0003, Kalax.0460s0026, Kalax.0575s0008, Kalax.0616s0002, Kalax.1397s0006, Kalax.0147s0014, Kalax.0263s0035, Kalax.0104s0040, Kalax.1211s0009, Kalax.0287s0030, Kalax.0552s0002, Kalax.0079s0049, Kalax.0248s0063, Kalax.0040s0034, Kalax.0410s0002, Kalax.0069s0088, Kalax.0004s0154, Kalax.0034s0090, Kalax.0017s0068, Kalax.0609s0004, Kalax.0014s0082, Kalax.0949s0013,
Kalax.0019s0049, Kalax.0056s0021, Kalax.0101s0005, Kalax.0140s0096, Kalax.0250s0006, Kalax.2064s0001, Kalax.0352s0033, Kalax.0072s0080, Kalax.0046s0002, Kalax.0011s0216, Kalax.0067s0075, Kalax.0372s0021, Kalax.0009s0102, Kalax.0105s0064, Kalax.0017s0140, Kalax.0066s0092, Kalax.0105s0071, Kalax.0713s0003, Kalax.0004s0094, Kalax.0010s0170, Kalax.0221s0011, Kalax.0666s0006, Kalax.0100s0070, Kalax.0136s0030, Kalax.0044s0076,
Kalax.0153s0019, Kalax.1154s0003, Kalax.0082s0082, Kalax.0064s0062, Kalax.0410s0025, Kalax.0307s0022, Kalax.0036s0055, Kalax.0255s0029, Kalax.0077s0007, Kalax.0034s0127, Kalax.0389s0011, Kalax.0646s0019, Kalax.0140s0092, Kalax.0470s0018, Kalax.0112s0094, Kalax.1430s0013, Kalax.0629s0014, Kalax.0217s0003, Kalax.0209s0001, Kalax.0036s0034, Kalax.0385s0006, Kalax.0031s0116, Kalax.0962s0004, Kalax.0224s0003, Kalax.0806s0004,
Kalax.0670s0010, Kalax.0447s0020, Kalax.0246s0010, Kalax.0283s0048, Kalax.0018s0170, Kalax.0088s0097, Kalax.0160s0060, Kalax.0142s0079, Kalax.0212s0009, Kalax.0055s0021, Kalax.0169s0050, Kalax.0669s0002, Kalax.0302s0027, Kalax.0182s0071, Kalax.0064s0098, Kalax.0453s0025, Kalax.0666s0016, Kalax.0767s0002, Kalax.0033s0036, Kalax.0685s0002, Kalax.0007s0166, Kalax.0034s0064, Kalax.0446s0011, Kalax.0053s0095, Kalax.0846s0005,
Kalax.1377s0002, Kalax.0172s0015, Kalax.0578s0006, Kalax.0065s0111, Kalax.0120s0013, Kalax.1044s0011, Kalax.1101s0008, Kalax.0216s0002, Kalax.1650s0003, Kalax.0314s0031, Kalax.0002s0117, Kalax.1326s0008, Kalax.0170s0026, Kalax.0031s0138, Kalax.0008s0133, Kalax.0683s0008, Kalax.0152s0075, Kalax.0198s0045, Kalax.1099s0008, Kalax.0020s0037, Kalax.0010s0132, Kalax.0051s0075, Kalax.0007s0183, Kalax.0170s0037, Kalax.0274s0001,
Kalax.0056s0009, Kalax.0027s0129, Kalax.0110s0069, Kalax.0039s0022, Kalax.0266s0012, Kalax.0679s0010, Kalax.0083s0007, Kalax.0006s0201, Kalax.0591s0012, Kalax.0063s0026, Kalax.0803s0014, Kalax.0114s0080, Kalax.0276s0002, Kalax.0107s0054, Kalax.0022s0161, Kalax.0341s0040, Kalax.0555s0005, Kalax.0570s0010, Kalax.0317s0027, Kalax.0103s0006, Kalax.0040s0075, Kalax.0039s0042, Kalax.0396s0035, Kalax.0195s0045, Kalax.0239s0009,
Kalax.0038s0035, Kalax.0995s0008, Kalax.0871s0014, Kalax.2816s0001, Kalax.0725s0010, Kalax.0002s0100, Kalax.0016s0010, Kalax.0025s0050, Kalax.0163s0013, Kalax.0251s0016, Kalax.0440s0022, Kalax.0054s0118, Kalax.1359s0002, Kalax.0707s0017, Kalax.0081s0102, Kalax.0005s0213, Kalax.0747s0020, Kalax.0303s0039, Kalax.0073s0047, Kalax.0329s0035, Kalax.0056s0116, Kalax.0152s0060, Kalax.0236s0012, Kalax.0118s0018, Kalax.0232s0015,
Kalax.0865s0008, Kalax.0069s0062, Kalax.0025s0003, Kalax.0562s0005, Kalax.0946s0007, Kalax.0937s0009, Kalax.0326s0020, Kalax.0016s0074, Kalax.0030s0029, Kalax.0696s0019, Kalax.0034s0097, Kalax.0103s0003, Kalax.0007s0071, Kalax.0493s0033, Kalax.0305s0028, Kalax.0158s0012, Kalax.0319s0034, Kalax.0013s0154, Kalax.0379s0031, Kalax.0023s0176, Kalax.1264s0005, Kalax.0039s0133, Kalax.0265s0015, Kalax.1489s0004, Kalax.0355s0009,
Kalax.0691s0016, Kalax.0681s0003, Kalax.0568s0031, Kalax.0187s0015, Kalax.0060s0124, Kalax.0782s0003, Kalax.0004s0124, Kalax.0093s0080, Kalax.0759s0016, Kalax.0119s0026, Kalax.0003s0303, Kalax.0728s0009, Kalax.0026s0139, Kalax.0540s0009, Kalax.0156s0068, Kalax.0500s0013, Kalax.0213s0046, Kalax.0381s0018, Kalax.0097s0042, Kalax.1081s0022, Kalax.0456s0012, Kalax.0146s0042, Kalax.0272s0020, Kalax.0018s0088, Kalax.1517s0002,
Kalax.0016s0176, Kalax.0749s0011, Kalax.0091s0084, Kalax.0862s0006, Kalax.0039s0071, Kalax.0040s0002, Kalax.0043s0091, Kalax.0119s0049, Kalax.0071s0079, Kalax.0002s0266, Kalax.0128s0040, Kalax.0265s0014, Kalax.1026s0007, Kalax.0136s0109, Kalax.1234s0003, Kalax.0018s0127, Kalax.1298s0005, Kalax.0214s0033, Kalax.0055s0140, Kalax.0881s0009, Kalax.0041s0139, Kalax.0041s0107, Kalax.0196s0027, Kalax.0181s0079, Kalax.0115s0012,
Kalax.0698s0011, Kalax.0728s0010, Kalax.1361s0008, Kalax.0034s0085, Kalax.1500s0002, Kalax.0734s0011, Kalax.0515s0002, Kalax.1542s0001, Kalax.0532s0022, Kalax.0135s0014, Kalax.0125s0021, Kalax.0906s0011, Kalax.0301s0020, Kalax.0182s0063, Kalax.0442s0042, Kalax.0275s0016, Kalax.0457s0031, Kalax.0237s0026, Kalax.0935s0006, Kalax.1038s0004, Kalax.0426s0027, Kalax.0179s0051, Kalax.0380s0039, Kalax.0019s0112, Kalax.0364s0015,
Kalax.0150s0011, Kalax.0857s0014, Kalax.0508s0012, Kalax.0820s0007, Kalax.0199s0008, Kalax.0002s0163, Kalax.0153s0039, Kalax.1472s0001, Kalax.0212s0008, Kalax.0049s0139, Kalax.1132s0010, Kalax.0027s0011, Kalax.0127s0020, Kalax.0521s0002, Kalax.0687s0012, Kalax.0476s0030, Kalax.0295s0014, Kalax.0377s0008, Kalax.0199s0031, Kalax.0494s0015, Kalax.0265s0028, Kalax.0029s0041, Kalax.0243s0007, Kalax.0145s0049, Kalax.0407s0032,
Kalax.0029s0072, Kalax.0141s0058, Kalax.0425s0005, Kalax.0023s0045, Kalax.1421s0003, Kalax.0509s0030, Kalax.0006s0261, Kalax.0461s0022, Kalax.0061s0018, Kalax.0357s0026, Kalax.0960s0007, Kalax.0045s0034, Kalax.0127s0078, Kalax.1680s0001, Kalax.0384s0013, Kalax.0550s0018, Kalax.0338s0020, Kalax.0020s0023, Kalax.0147s0027, Kalax.0091s0074, Kalax.0688s0018, Kalax.0010s0103, Kalax.0023s0157, Kalax.0536s0007, Kalax.0167s0052,
Kalax.0081s0010, Kalax.0410s0024, Kalax.0803s0001, Kalax.0084s0057, Kalax.0051s0090, Kalax.0099s0037, Kalax.1350s0005, Kalax.1235s0005, Kalax.0011s0030, Kalax.1251s0010, Kalax.0053s0115, Kalax.0030s0005, Kalax.0322s0010, Kalax.0618s0015, Kalax.1054s0001, Kalax.0056s0141, Kalax.0424s0021, Kalax.0683s0021, Kalax.0903s0003, Kalax.1674s0003, Kalax.0244s0018, Kalax.0006s0199, Kalax.0161s0017, Kalax.1211s0001, Kalax.0051s0087,
Kalax.1568s0002, Kalax.0530s0005, Kalax.0505s0009, Kalax.0069s0016, Kalax.0018s0039, Kalax.0729s0019, Kalax.0106s0005, Kalax.0088s0073, Kalax.0586s0008, Kalax.1214s0002, Kalax.0289s0011, Kalax.0089s0014, Kalax.0816s0008, Kalax.0308s0008, Kalax.1236s0006, Kalax.0004s0037, Kalax.0857s0009, Kalax.1217s0001, Kalax.0004s0009, Kalax.0481s0024, Kalax.0031s0074, Kalax.0008s0035, Kalax.0089s0092, Kalax.0169s0032, Kalax.0539s0007,
Kalax.1305s0004, Kalax.0122s0003, Kalax.0265s0047, Kalax.0102s0032, Kalax.0058s0124, Kalax.0229s0040, Kalax.0320s0018, Kalax.0440s0004, Kalax.0066s0093, Kalax.0302s0043, Kalax.1058s0004, Kalax.0592s0019, Kalax.0206s0004, Kalax.0193s0067, Kalax.0826s0001, Kalax.0098s0054, Kalax.0584s0023, Kalax.0014s0152, Kalax.0008s0180, Kalax.0090s0043, Kalax.0008s0201, Kalax.0065s0042, Kalax.0114s0093, Kalax.1001s0015, Kalax.0439s0049,
Kalax.0228s0009, Kalax.0487s0031, Kalax.0108s0032, Kalax.0040s0037, Kalax.0693s0015, Kalax.0185s0054, Kalax.0688s0012, Kalax.0434s0016, Kalax.0500s0001, Kalax.0044s0041, Kalax.0925s0006, Kalax.0125s0017, Kalax.0283s0028, Kalax.0794s0010, Kalax.1063s0009, Kalax.0244s0042, Kalax.0017s0216, Kalax.1188s0004, Kalax.0001s0116, Kalax.0961s0001, Kalax.0272s0029, Kalax.0068s0073, Kalax.0719s0012, Kalax.0041s0060, Kalax.0133s0033,
Kalax.0005s0166, Kalax.0369s0004, Kalax.1208s0002, Kalax.0584s0009, Kalax.0064s0067, Kalax.0433s0020, Kalax.0626s0020, Kalax.0072s0066, Kalax.0606s0027, Kalax.1030s0008, Kalax.0125s0002, Kalax.0029s0147, Kalax.0106s0014, Kalax.0159s0008, Kalax.0691s0012, Kalax.0607s0010, Kalax.0011s0129, Kalax.0546s0016, Kalax.0088s0014, Kalax.1040s0002, Kalax.0022s0159, Kalax.0738s0002, Kalax.0990s0008, Kalax.0049s0079, Kalax.0329s0062,
Kalax.0608s0028, Kalax.0034s0132, Kalax.0278s0046, Kalax.0446s0016, Kalax.0415s0030, Kalax.0016s0153, Kalax.0205s0059, Kalax.0905s0015, Kalax.0197s0044, Kalax.0005s0235, Kalax.0267s0040, Kalax.0047s0048, Kalax.0787s0002, Kalax.0220s0026, Kalax.0183s0031, Kalax.0206s0020, Kalax.0040s0111, Kalax.0494s0018, Kalax.0121s0059, Kalax.0603s0014, Kalax.0263s0040, Kalax.0049s0130, Kalax.0085s0043, Kalax.0091s0029, Kalax.0140s0006,
Kalax.0884s0009, Kalax.0306s0018, Kalax.0219s0021, Kalax.0545s0008, Kalax.0458s0014, Kalax.0740s0016, Kalax.0299s0012, Kalax.0256s0035, Kalax.0063s0136, Kalax.0315s0002, Kalax.0941s0003, Kalax.0128s0012, Kalax.0181s0051, Kalax.1035s0002, Kalax.0258s0057, Kalax.0696s0006, Kalax.0046s0065, Kalax.0303s0044, Kalax.0020s0070, Kalax.0291s0029, Kalax.0534s0015, Kalax.0019s0092, Kalax.0555s0004, Kalax.0004s0107, Kalax.0034s0063,
Kalax.0546s0021, Kalax.0092s0045, Kalax.0552s0013, Kalax.0343s0002, Kalax.0405s0014, Kalax.1176s0014, Kalax.0867s0004, Kalax.0028s0009, Kalax.0113s0008, Kalax.0652s0004, Kalax.0370s0017, Kalax.0179s0073, Kalax.0214s0010, Kalax.1250s0004, Kalax.0158s0077, Kalax.0099s0025, Kalax.0372s0013, Kalax.1028s0001, Kalax.0444s0002, Kalax.0005s0274, Kalax.0153s0025, Kalax.0165s0047, Kalax.0058s0074, Kalax.0030s0071, Kalax.0262s0027,
Kalax.0009s0189, Kalax.0093s0010, Kalax.0843s0003, Kalax.0766s0009, Kalax.0017s0159, Kalax.0155s0026, Kalax.0461s0015, Kalax.0337s0008, Kalax.0832s0013, Kalax.0155s0035, Kalax.0004s0130, Kalax.0386s0024, Kalax.0023s0057, Kalax.0097s0072, Kalax.0802s0011, Kalax.0135s0065, Kalax.0108s0015, Kalax.0241s0043, Kalax.0045s0140, Kalax.0390s0017, Kalax.0740s0010, Kalax.0073s0032, Kalax.0101s0050, Kalax.0007s0051, Kalax.0039s0174,
Kalax.0130s0040, Kalax.0293s0042, Kalax.0025s0111, Kalax.0369s0035, Kalax.0162s0061, Kalax.0049s0108, Kalax.0010s0133, Kalax.0395s0012, Kalax.0338s0001, Kalax.0270s0019, Kalax.0039s0148, Kalax.0010s0194, Kalax.0303s0014, Kalax.0595s0007, Kalax.0302s0024, Kalax.0871s0013, Kalax.0471s0033, Kalax.1144s0002, Kalax.0013s0196, Kalax.1077s0009, Kalax.0820s0008, Kalax.0695s0015, Kalax.1161s0010, Kalax.0008s0231, Kalax.0370s0018,
Kalax.0212s0007, Kalax.0127s0017, Kalax.0232s0050, Kalax.0097s0041, Kalax.0263s0015, Kalax.0225s0026, Kalax.0302s0013, Kalax.1269s0009, Kalax.0100s0004, Kalax.0279s0022, Kalax.0164s0075, Kalax.1491s0001, Kalax.0704s0006, Kalax.0234s0063, Kalax.0275s0032, Kalax.0822s0011, Kalax.0253s0017, Kalax.0249s0026, Kalax.0145s0012, Kalax.0695s0007, Kalax.0002s0066, Kalax.0686s0006, Kalax.0011s0054, Kalax.0169s0004, Kalax.1434s0008,
Kalax.0529s0022, Kalax.0103s0068, Kalax.0493s0043, Kalax.0032s0004, Kalax.0004s0215, Kalax.0031s0075, Kalax.0063s0124, Kalax.0106s0017, Kalax.0097s0088, Kalax.0381s0012, Kalax.0265s0031, Kalax.1707s0002, Kalax.0011s0119, Kalax.0596s0022, Kalax.0041s0038, Kalax.0545s0010, Kalax.0079s0012, Kalax.0044s0159, Kalax.1457s0002, Kalax.0106s0051, Kalax.0250s0043, Kalax.0052s0114, Kalax.0274s0037, Kalax.0253s0046, Kalax.0174s0051,
Kalax.0625s0006, Kalax.0345s0022, Kalax.0346s0025, Kalax.0026s0064, Kalax.0476s0020, Kalax.0057s0088, Kalax.0017s0034, Kalax.0508s0025, Kalax.0396s0014, Kalax.0021s0094, Kalax.0010s0088, Kalax.0068s0087, Kalax.0073s0051, Kalax.0532s0014, Kalax.0949s0014, Kalax.0193s0020, Kalax.0928s0020, Kalax.1419s0003, Kalax.0463s0022, Kalax.0073s0096, Kalax.0004s0214, Kalax.0158s0054, Kalax.0461s0032, Kalax.1547s0003, Kalax.0522s0015,
Kalax.0014s0159, Kalax.0084s0088, Kalax.0061s0055, Kalax.0025s0088, Kalax.0134s0011, Kalax.0002s0324, Kalax.0286s0031, Kalax.0419s0019, Kalax.0033s0012, Kalax.0042s0069, Kalax.0681s0020, Kalax.0045s0023, Kalax.0012s0212, Kalax.0676s0008, Kalax.0684s0008, Kalax.1377s0005, Kalax.0029s0056, Kalax.0038s0073, Kalax.0004s0134, Kalax.0008s0175, Kalax.0871s0001, Kalax.0043s0077, Kalax.0491s0020, Kalax.0635s0004, Kalax.0272s0039,
Kalax.0511s0011, Kalax.0606s0019, Kalax.0409s0021, Kalax.0139s0004, Kalax.1200s0008, Kalax.0208s0013, Kalax.0038s0116, Kalax.0030s0103, Kalax.0216s0005, Kalax.0908s0011, Kalax.0754s0017, Kalax.0218s0037, Kalax.0528s0002, Kalax.0798s0014, Kalax.0060s0114, Kalax.0066s0039, Kalax.0082s0034, Kalax.1075s0010, Kalax.0155s0061, Kalax.0578s0012, Kalax.0244s0041, Kalax.1256s0001, Kalax.0007s0147, Kalax.0324s0013, Kalax.0317s0029,
Kalax.0033s0044, Kalax.0505s0003, Kalax.0153s0018, Kalax.0023s0044, Kalax.0023s0004, Kalax.0103s0099, Kalax.0501s0014, Kalax.0015s0182, Kalax.0051s0050, Kalax.0729s0014, Kalax.0029s0063, Kalax.0089s0013, Kalax.0183s0001, Kalax.0556s0001, Kalax.0726s0025, Kalax.0548s0004, Kalax.0086s0099, Kalax.0427s0016, Kalax.0170s0070, Kalax.0524s0002, Kalax.0132s0089, Kalax.0361s0031, Kalax.0548s0011, Kalax.0826s0009, Kalax.0453s0012,
Kalax.0015s0063, Kalax.0183s0026, Kalax.0959s0008, Kalax.0010s0171, Kalax.0396s0009, Kalax.0004s0108, Kalax.0018s0096, Kalax.0255s0025, Kalax.0196s0055, Kalax.0135s0032, Kalax.0191s0047, Kalax.0171s0027, Kalax.0117s0077, Kalax.1972s0001, Kalax.0240s0025, Kalax.1028s0011, Kalax.0103s0040, Kalax.0055s0028, Kalax.0286s0030, Kalax.0032s0124, Kalax.0340s0015, Kalax.0965s0010, Kalax.0487s0032, Kalax.0818s0013, Kalax.0135s0029,
Kalax.1111s0012, Kalax.0530s0006, Kalax.1229s0005, Kalax.0579s0028, Kalax.0038s0127, Kalax.0465s0016, Kalax.0574s0005, Kalax.0038s0100, Kalax.0033s0015, Kalax.0141s0027, Kalax.0492s0013, Kalax.0151s0011, Kalax.0002s0274, Kalax.0181s0011, Kalax.0833s0014, Kalax.0530s0013, Kalax.0146s0063, Kalax.0273s0038, Kalax.0104s0081, Kalax.0614s0014, Kalax.0417s0038, Kalax.0474s0013, Kalax.0010s0202, Kalax.0011s0148, Kalax.0144s0014,
Kalax.0103s0024, Kalax.1127s0004, Kalax.0221s0031, Kalax.0088s0061, Kalax.0168s0072, Kalax.0708s0012, Kalax.0151s0037, Kalax.0555s0008, Kalax.0551s0013, Kalax.0057s0003, Kalax.0255s0019, Kalax.1525s0004, Kalax.0003s0071, Kalax.0349s0020, Kalax.0031s0089, Kalax.0032s0058, Kalax.0378s0004, Kalax.0037s0025, Kalax.0111s0053, Kalax.1783s0008, Kalax.1033s0005, Kalax.0352s0017, Kalax.0468s0025, Kalax.0446s0020, Kalax.0423s0019,
Kalax.0109s0016, Kalax.1492s0002, Kalax.0147s0073, Kalax.0758s0004, Kalax.0500s0011, Kalax.0461s0012, Kalax.0555s0023, Kalax.0685s0013, Kalax.0114s0051, Kalax.0478s0013, Kalax.0291s0048, Kalax.0556s0008, Kalax.0579s0030, Kalax.1218s0007, Kalax.0696s0026, Kalax.0766s0008, Kalax.0080s0057, Kalax.0592s0018, Kalax.0239s0038, Kalax.0036s0056, Kalax.0813s0005, Kalax.0005s0205, Kalax.0210s0067, Kalax.0863s0003, Kalax.0059s0041,
Kalax.0069s0004, Kalax.0255s0005, Kalax.0492s0036, Kalax.0818s0011
